Hydrogen sulfide biosynthesis in Rhynchophorus ferrugineus

Class: Sulfur metabolism. Proteins placed by automatic annotation (unreviewed entries).

Sub-pathway: sulfite from sulfate
Step 2 of 3: adenylyl-sulfate kinase (EC 2.7.1.25). Genes: GWI33_011325 (A0A834MBM3)
  adenosine 5'-phosphosulfate + ATP = 3'-phosphoadenylyl sulfate + ADP + H(+) [RHEA:24152]
